phaeogem Fistulifera solaris: palmitoyl ethanolamide biosynthesis
Organism: Fistulifera solaris
5 reactions and 40 genes.

1. N-acyl-phosphatidylethanolamine-hydrolysing phospholipase D
   an N-palmitoyl-phosphatidylethanolamine + H2O -> palmitoyl ethanolamide + a phosphatidate + H+  (cytosol)
   Genes: FisN_15Lh031 and FisN_15Hh031

2. glycerol-3-phosphate O-acyltransferase
   palmitoyl-CoA + sn-glycerol 3-phosphate -> 1-palmitoyl-sn-glycerol 3-phosphate + CoA  (cytosol)
   Genes: (FisN_5Hh348 and FisN_5Lh348) or (FisN_15Hh305 and FisN_15Lh305) or (FisN_15Hh333 and FisN_15Lh333)

3. 1-acyl-sn-glycerol-3-phosphate acyltransferase
   an acyl-CoA + 1-palmitoyl-sn-glycerol 3-phosphate -> a 1-palmitoyl-2-acyl-sn-glycerol 3-phosphate + CoA  (cytosol)
   Genes: (FisN_11Lh341 and FisN_11Hh341) or (FisN_9Hu149 and FisN_9Lu163) or (FisN_3Hh432 and FisN_3Lh432) or (FisN_4Hh586 and FisN_4Lh586) or (FisN_6Hu132) or (FisN_7Hh319 and FisN_7Lh319) or (FisN_24Hh037 and FisN_24Lh037) or (FisN_26Lh016 and FisN_26Hh016) or (FisN_10Hu075) or (FisN_34Lh045 and FisN_34Hh045 and FisN_4Hh411 and FisN_4Lh411)

4. phosphatidate phosphatase LPIN
   a 1-palmitoyl-2-acyl-sn-glycerol 3-phosphate + H2O -> a 1-palmitoyl-2-acyl-sn-glycerol + phosphate  (cytosol)
   Genes: (FisN_4Lu598 and FisN_24Lu057) or (FisN_1Lh359 and FisN_1Hh359) or (FisN_31Lh025 and FisN_31Hh025)

5. choline/ethanolamine phosphotransferase
   CDP-choline + a 1-palmitoyl-2-acyl-sn-glycerol -> a 1-palmitoyl-2-acyl-sn-glycero-3-phosphocholine + CMP + H+  (cytosol)
   Genes: (FisN_4Lh550 and FisN_4Hh550) or (FisN_1Lh645 and FisN_1Hh645) or (FisN_17Hh065 and FisN_17Lh065)

Genes: FisN_15Lh031, FisN_15Hh031, FisN_5Hh348, FisN_5Lh348, FisN_15Hh305, FisN_15Lh305, FisN_15Hh333, FisN_15Lh333, FisN_11Lh341, FisN_11Hh341, FisN_9Hu149, FisN_9Lu163, FisN_3Hh432, FisN_3Lh432, FisN_4Hh586, FisN_4Lh586, FisN_6Hu132, FisN_7Hh319, FisN_7Lh319, FisN_24Hh037, FisN_24Lh037, FisN_26Lh016, FisN_26Hh016, FisN_10Hu075, FisN_34Lh045, FisN_34Hh045, FisN_4Hh411, FisN_4Lh411, FisN_4Lu598, FisN_24Lu057, FisN_1Lh359, FisN_1Hh359, FisN_31Lh025, FisN_31Hh025, FisN_4Lh550, FisN_4Hh550, FisN_1Lh645, FisN_1Hh645, FisN_17Hh065, FisN_17Lh065